Propanoate metabolism in [Eubacteriaceae] bacterium CHKCI004 & [Eubacterium] sp. An3 (metagenomic species pangenome msp_0575)
Subsystem of Gut microbiome atlas model msp_0575, a genome-scale metabolic model of [Eubacteriaceae] bacterium CHKCI004 & [Eubacterium] sp. An3 (metagenomic species pangenome msp_0575). It holds 8 reactions.
The model file names no subsystems; reactions are grouped by the subsystem or pathway that their identifiers have in BiGG, VMH, KEGG or MetaCyc, so a group may be only a fragment of its pathway.

- NADH + H+ + 2-Oxobutyrate => NAD + 2-Hydroxybutyrate in the cytosol. 2-Hydroxybutyrate:NAD+ oxidoreductase (EC 1.1.1.27), no gene assigned.
- NADH + H+ + L-Lactaldehyde => NAD + 1,2-Propanediol in the cytosol. Propane-1,2-diol:NAD+ oxidoreductase (EC 1.1.1.77), no gene assigned.
- 1,2-Propanediol => H2O + Propanal in the cytosol. Propane-1,2-diol hydro-lyase (EC 4.2.1.28), no gene assigned.
- NADH + H+ + Propanal => NAD + Optal in the cytosol. Propane-1,3-diol:NAD+ 1-oxidoreductase (EC 1.1.1.202), no gene assigned.
- CoA + 2-Oxobutyrate => Formate + Propionyl-CoA in the cytosol. Acetyl-CoA:formate C-acetyltransferase (EC 2.3.1.54), no gene assigned.
- Phosphate + H+ + Propionyl-CoA <=> CoA + Propionyl phosphate in the cytosol. acetyl-CoA:phosphate acetyltransferase (EC 2.3.1.8), no gene assigned.
- ADP + Propionyl phosphate => ATP + H+ + Propionate in the cytosol. ATP:acetate phosphotransferase (EC 2.7.2.1, 2.7.2.15), no gene assigned.
- CoA + 2-Oxobutyrate + 2 Oxidizedferredoxin <=> CO2 + 2 H+ + Propionyl-CoA + 2 Reducedferredoxin in the cytosol. 2-oxobutanoate:ferredoxin 2-oxidoreductase (CoA-propanoylating) (EC 1.2.7.1, 1.2.7.2), no gene assigned.